A KEGG organism pathway
Organism: Sideroxydans sp. CL21 (Prokaryotes > Bacteria > Pseudomonadota > Betaproteobacteria)
The steps and any description are KEGG's general ones. This genome's genes are matched to them by orthology.

## Reactions
  Succinate + Quinone => Fumarate + Hydroquinone. Quinone + Succinate <=> Hydroquinone + Fumarate (R02164, EC 1.3.5.1). Catalysed by succinate dehydrogenase membrane anchor subunit: source:FIG (SIDCL21_2068).
  Ubiquinone + NADH + H+ => Ubiquinol + NAD+. Ubiquinone + NADH + H+ + 4 H+ <=> Ubiquinol + NAD+ + 4 H+ (R11945, EC 7.1.1.2). Catalysed by NADH-quinone oxidoreductase subunit E: source:FIG (SIDCL21_2397); NADH-quinone oxidoreductase subunit H: source:FIG (SIDCL21_2394); NADH-quinone oxidoreductase subunit J: source:FIG (SIDCL21_2392); NADH-quinone oxidoreductase subunit K: source:FIG (SIDCL21_2391).

## Other genes on the map
  source:FIG (SIDCL21_3563): ID:fig|6666666.470149.peg.3563 [K00411; EC 7.1.1.8]
  source:FIG (SIDCL21_3562): ID:fig|6666666.470149.peg.3562 [K00412]
  source:FIG (SIDCL21_0345): ID:fig|6666666.470149.peg.345 [K00426; EC 7.1.1.7]
  source:FIG (SIDCL21_0324): ID:fig|6666666.470149.peg.324 [K08738]
  source:FIG (SIDCL21_3789): ID:fig|6666666.470149.peg.3789 [K02111; EC 7.1.2.2, 7.2.2.1]
  source:FIG (SIDCL21_3433): ID:fig|6666666.470149.peg.3433 [K02112; EC 7.1.2.2, 7.2.2.1]
  source:FIG (SIDCL21_3791): ID:fig|6666666.470149.peg.3791 [K02112; EC 7.1.2.2, 7.2.2.1]
  source:FIG (SIDCL21_3790): ID:fig|6666666.470149.peg.3790 [K02115]
  source:FIG (SIDCL21_3788): ID:fig|6666666.470149.peg.3788 [K02113]
  source:FIG (SIDCL21_0128): ID:fig|6666666.470149.peg.128 [K01535; EC 7.1.2.1]
  source:FIG (SIDCL21_3410): ID:fig|6666666.470149.peg.3410 [K01535; EC 7.1.2.1]
  source:FIG (SIDCL21_1277): ID:fig|6666666.470149.peg.1277 [K01507; EC 3.6.1.1]
  source:FIG (SIDCL21_0029): ID:fig|6666666.470149.peg.29 [K00937; EC 2.7.4.1]

This pathway is Oxidative phosphorylation - Sideroxydans sp. CL21.
KEGG pathway side00190
Class: Metabolism > Energy metabolism
